Folate Metabolism in Isobaculum melis DSM 13760
Subsystem of EMBL GEMs Isobaculum melis DSM 13760, a genome-scale metabolic model of Isobaculum melis DSM 13760. It holds 12 reactions and 9 genes.
The model file names no subsystems; reactions are grouped by the subsystem or pathway that their identifiers have in BiGG, VMH, KEGG or MetaCyc, so a group may be only a fragment of its pathway.

1. Formimidoyltransferase cyclodeaminase reversible (FTCD), EC 4.3.1.4
   2 H+ + 5forthf c → 5,10-Methenyltetrahydrofolate + Ammonium  (cytosol)

2. Methenyltetrahydrofolate cyclohydrolase (MTHFC), EC 3.5.4.9
   H2O + 5,10-Methenyltetrahydrofolate ⇌ 10-Formyltetrahydrofolate + H+  (cytosol)
   Genes: WP_092651290.1 or WP_092653450.1 or WP_092654026.1

3. Methylenetetrahydrofolate dehydrogenase (NADP) (MTHFD), EC 1.5.1.5
   5,10-Methylenetetrahydrofolate + NADP+ ⇌ 5,10-Methenyltetrahydrofolate + NADPH  (cytosol)
   Genes: WP_092653450.1

4. Tetrahydrofolate aminomethyltransferase (THFAT), EC 2.1.2.10
   H2O + 5,10-Methenyltetrahydrofolate → 5-Formyltetrahydrofolate + H+  (cytosol)
   Genes: WP_092649327.1

5. Aminomethyltransferase (FOMETRi), EC 2.1.2.10
   5-Formyltetrahydrofolate + H+ → H2O + 5,10-Methenyltetrahydrofolate  (cytosol)
   Genes: WP_092651119.1

6. 5 formethyltetrahydrofolate cyclo ligase (FTHFCL), EC 6.3.3.2
   5-Formyltetrahydrofolate + ATP → ADP + 5,10-Methenyltetrahydrofolate + Phosphate  (cytosol)
   Genes: WP_092651119.1

7. 5-Formyltetrahydrofolate (GLUFT), EC 2.1.2.5
   5-Formyltetrahydrofolate + L-Glutamate + H+ → 5,6,7,8-Tetrahydrofolate + N-Formyl-L-glutamate  (cytosol)
   Genes: WP_092654028.1

8. Formate-tetrahydrofolate ligase (FTHFLi), EC 6.3.4.3
   ATP + Formate + 5,6,7,8-Tetrahydrofolate → 10-Formyltetrahydrofolate + ADP + Phosphate  (cytosol)
   Genes: WP_092654023.1

9. Formimidoyltransferase cyclodeaminase (GLUFORT), EC 4.3.1.4
   L-Glutamate + 5forthf c ⇌ H+ + 5,6,7,8-Tetrahydrofolate + N-Formimidoyl-L-glutamate  (cytosol)
   Genes: WP_092654028.1

10. Glycolaldehyde dehydrogenase (GCALDD), EC 1.2.1.21
   Glycolaldehyde + H2O + NAD+ → Glycolate + 2 H+ + NADH  (cytosol)

11. 2-amino-4-hydroxy-6-hydroxymethyldihydropteridine diphosphokinase (HPPK)
   ATP + 2 Amino 4 hydroxy 6 hydroxymethyl 7 8 dihydropteridine → AMP + H+ + 2 Amino 4 hydroxy 6 hydroxymethyl 7 8 dihydropteridine diphosphate  (cytosol)
   Genes: WP_092650305.1

12. Dihydropteroate synthase (FOLD3), EC 2.5.1.15
   4-Aminobenzoate + 2 Amino 4 hydroxy 6 hydroxymethyl 7 8 dihydropteridine diphosphate → Dihydropteroate + Diphosphate  (cytosol)
   Genes: WP_092650364.1

Genes: WP_092650364.1, WP_092651119.1, WP_092654023.1, WP_092654028.1, WP_092650305.1, WP_092651290.1, WP_092653450.1, WP_092654026.1, WP_092649327.1